Glycosphingolipid biosynthesis - ganglio series - Talpa occidentalis (Iberian mole)
KEGG pathway tod00604
Organism: Talpa occidentalis (Iberian mole) (Eukaryotes > Animals > Mammals > Eulipotyphla)
The steps and any description are KEGG's general ones. This genome's genes are matched to them by orthology.
Class: Metabolism > Glycan biosynthesis and metabolism

[Glycosphingolipid biosynthesis, ganglio series, LacCer => GT3 (module M00069, complete in this genome)]
Step 1: Lactosylceramide => GM3. CMP-N-acetylneuraminate + Lactosylceramide <=> CMP + GM3 (R05937, EC 2.4.3.9). Catalysed by lactosylceramide alpha-2,3-sialyltransferase (sialyltransferase 9): ST3GAL5 (119259137).
Step 2: GM3 => GD3. CMP-N-acetylneuraminate + GM3 <=> CMP + GD3 (R05940, EC 2.4.3.8). Catalysed by alpha-N-acetylneuraminate alpha-2,8-sialyltransferase (sialyltransferase 8A): ST8SIA1 (119247638).
Step 3: GD3 => GT3. CMP-N-acetylneuraminate + GD3 <=> CMP + GT3 (R05947, EC 2.4.3.8). Catalysed by alpha-N-acetyl-neuraminate alpha-2,8-sialyltransferase (sialyltransferase 8E): ST8SIA5 (119243071); alpha-N-acetylneuraminate alpha-2,8-sialyltransferase (sialyltransferase 8A): ST8SIA1.

[Further reactions]
Lactosylceramide => GA2. UDP-N-acetyl-D-galactosamine + Lactosylceramide <=> UDP + GA2 (R05938, EC 2.4.1.92). Catalysed by (N-Acetylneuraminyl)-galactosylglucosylceramide N-acetylgalactosaminyltransferase: B4GALNT1 (119248098).
GA2 => Asialo-GM1. UDP-D-galactose + GA2 <=> UDP + Asialo-GM1 (R05956, EC 2.4.1.62). Catalysed by ganglioside galactosyltransferase: B3GALT4 (119252336).
Asialo-GM1 => GM1b. CMP-N-acetylneuraminate + Asialo-GM1 <=> CMP + GM1b (R05957, EC 2.4.3.2). Catalysed by beta-galactoside alpha-2,3-sialyltransferase (sialyltransferase 4A): ST3GAL1 (119237524); beta-galactoside alpha-2,3-sialyltransferase (sialyltransferase 4B): ST3GAL2 (119249059).
GM1b => GD1c. CMP-N-acetylneuraminate + GM1b <=> CMP + GD1c (R05958). Catalysed by alpha-N-acetyl-neuraminate alpha-2,8-sialyltransferase (sialyltransferase 8E): ST8SIA5.
GM1b => GD1a. CMP-N-acetylneuraminate + GM1b <=> CMP + GD1a (R05959, EC 2.4.3.7). Catalysed by N-acetylgalactosaminide alpha-2,6-sialyltransferase (sialyltransferase 7C): ST6GALNAC3 (119236780); N-acetylgalactosaminide alpha-2,6-sialyltransferase (sialyltransferase 7D): ST6GALNAC4 (119232115); N-acetylgalactosaminide alpha-2,6-sialyltransferase (sialyltransferase 7E): ST6GALNAC5 (119235166); N-acetylgalactosaminide alpha-2,6-sialyltransferase (sialyltransferase 7F): ST6GALNAC6 (119230728).
GM3 => GM2. UDP-N-acetyl-D-galactosamine + GM3 <=> UDP + GM2 (R05939, EC 2.4.1.92). Catalysed by (N-Acetylneuraminyl)-galactosylglucosylceramide N-acetylgalactosaminyltransferase: B4GALNT1.
GM2 => GM1. UDP-D-galactose + GM2 <=> UDP + GM1 (R05941, EC 2.4.1.62). Catalysed by ganglioside galactosyltransferase: B3GALT4.
GM1 => GD1a. CMP-N-acetylneuraminate + GM1 <=> CMP + GD1a (R05942, EC 2.4.3.2). Catalysed by beta-galactoside alpha-2,3-sialyltransferase (sialyltransferase 4A): ST3GAL1; beta-galactoside alpha-2,3-sialyltransferase (sialyltransferase 4B): ST3GAL2.
GD1a => GT1a. CMP-N-acetylneuraminate + GD1a <=> CMP + GT1a (R05943, EC 2.4.3.-). Catalysed by alpha-N-acetyl-neuraminate alpha-2,8-sialyltransferase (sialyltransferase 8E): ST8SIA5.
GD1a => GT1aalpha. CMP-N-acetylneuraminate + GD1a <=> CMP + GT1aalpha (R05945). Catalysed by N-acetylgalactosaminide alpha-2,6-sialyltransferase (sialyltransferase 7F): ST6GALNAC6.
GM1 => GM2. GM1 + H2O <=> GM2 + D-Galactose (R06010, EC 3.2.1.23). Catalysed by beta-galactosidase: GLB1 (119257680).
GM2 => GM3. GM2 + H2O <=> GM3 + N-Acetyl-D-galactosamine (R06004, EC 3.2.1.52). Catalysed by hexosaminidase: HEXA (119238815), HEXB (119260691).
GD3 => GD2. UDP-N-acetyl-D-galactosamine + GD3 <=> UDP + GD2 (R05946, EC 2.4.1.92). Catalysed by (N-Acetylneuraminyl)-galactosylglucosylceramide N-acetylgalactosaminyltransferase: B4GALNT1.
GD2 => GD1b. UDP-D-galactose + GD2 <=> UDP + GD1b (R05948, EC 2.4.1.62). Catalysed by ganglioside galactosyltransferase: B3GALT4.
GD1b => GT1b. CMP-N-acetylneuraminate + GD1b <=> CMP + GT1b (R05949, EC 2.4.3.2). Catalysed by beta-galactoside alpha-2,3-sialyltransferase (sialyltransferase 4A): ST3GAL1; beta-galactoside alpha-2,3-sialyltransferase (sialyltransferase 4B): ST3GAL2.
GT1b => GQ1b. CMP-N-acetylneuraminate + GT1b <=> CMP + GQ1b (R05950, EC 2.4.99.-). Catalysed by alpha-N-acetyl-neuraminate alpha-2,8-sialyltransferase (sialyltransferase 8E): ST8SIA5.
GT1b => GQ1balpha. CMP-N-acetylneuraminate + GT1b <=> CMP + GQ1balpha (R05951). Catalysed by N-acetylgalactosaminide alpha-2,6-sialyltransferase (sialyltransferase 7F): ST6GALNAC6.
GT3 => GT2. UDP-N-acetyl-D-galactosamine + GT3 <=> UDP + GT2 (R05952, EC 2.4.1.92). Catalysed by (N-Acetylneuraminyl)-galactosylglucosylceramide N-acetylgalactosaminyltransferase: B4GALNT1.
GT2 => GT1c. UDP-D-galactose + GT2 <=> UDP + GT1c (R05953, EC 2.4.1.62). Catalysed by ganglioside galactosyltransferase: B3GALT4.

[Other genes on the map]
SLC33A1 (119257892): acetyl-coenzyme A transporter 1 [K03372; EC 2.3.1.-]

[Modules complete in this genome]
Glycosphingolipid biosynthesis, ganglio series, LacCer => GT3 (M00069)
